Glycine, serine and threonine metabolism - Massilia antarctica
KEGG pathway manc00260
Organism: Massilia antarctica (Prokaryotes > Bacteria > Betaproteobacteria > Massilia)
Projected from a reference pathway through KEGG orthologs, so not all of it need apply to this organism.
Class: Metabolism > Amino acid metabolism

## Threonine biosynthesis, aspartate => homoserine => threonine (module M00018, complete in this genome)
(1) L-Aspartate => 4-Phospho-L-aspartate. ATP + L-Aspartate <=> ADP + 4-Phospho-L-aspartate (R00480, EC 2.7.2.4). Catalysed by aspartate kinase: IV454_20770.
(2) 4-Phospho-L-aspartate => L-Aspartate 4-semialdehyde. L-Aspartate 4-semialdehyde + Orthophosphate + NADP+ <=> 4-Phospho-L-aspartate + NADPH + H+ (R02291, EC 1.2.1.11). Catalysed by aspartate-semialdehyde dehydrogenase: asd (IV454_32060).
(3) L-Aspartate 4-semialdehyde <=> L-Homoserine. L-Homoserine + NAD+ <=> L-Aspartate 4-semialdehyde + NADH + H+ (R01773, EC 1.1.1.3). Catalysed by homoserine dehydrogenase: IV454_31825. Alternatively: L-Homoserine + NADP+ <=> L-Aspartate 4-semialdehyde + NADPH + H+ (R01775, EC 1.1.1.3). Catalysed by homoserine dehydrogenase: IV454_31825.
(4) L-Homoserine => O-Phospho-L-homoserine. ATP + L-Homoserine <=> ADP + O-Phospho-L-homoserine (R01771, EC 2.7.1.39). Catalysed by homoserine kinase type II: IV454_13405.
(5) O-Phospho-L-homoserine => L-Threonine. O-Phospho-L-homoserine + H2O <=> L-Threonine + Orthophosphate (R01466, EC 4.2.3.1). Catalysed by threonine synthase: IV454_24860.

## Serine biosynthesis, glycerate-3P => serine (module M00020, complete in this genome)
(1) 3-Phospho-D-glycerate <=> 3-Phosphonooxypyruvate. 3-Phospho-D-glycerate + NAD+ <=> 3-Phosphonooxypyruvate + NADH + H+ (R01513, EC 1.1.1.95). Catalysed by D-3-phosphoglycerate dehydrogenase / 2-oxoglutarate reductase: IV454_06560.
(2) 3-Phosphonooxypyruvate <=> O-Phospho-L-serine. O-Phospho-L-serine + 2-Oxoglutarate <=> 3-Phosphonooxypyruvate + L-Glutamate (R04173, EC 2.6.1.52). Catalysed by phosphoserine aminotransferase: serC (IV454_16505).
(3) O-Phospho-L-serine => L-Serine. O-Phospho-L-serine + H2O <=> L-Serine + Orthophosphate (R00582, EC 3.1.3.3). Catalysed by phosphoserine phosphatase: serB (IV454_22340).

## Glycine cleavage system (module M00621, complete in this genome)
(1) Glycine + Lipoylprotein <=> [Protein]-S8-aminomethyldihydrolipoyllysine + CO2 (R03425, EC 1.4.4.2). Catalysed by glycine cleavage system P protein (glycine dehydrogenase): gcvP (IV454_26925).
(2) [Protein]-S8-aminomethyldihydrolipoyllysine + Tetrahydrofolate <=> Dihydrolipoylprotein + 5,10-Methylenetetrahydrofolate + Ammonia (R04125, EC 2.1.2.10). Catalysed by glycine cleavage system T protein (aminomethyltransferase): gcvT (IV454_26915).
(3) Dihydrolipoylprotein => Lipoylprotein. Dihydrolipoylprotein + NAD+ <=> Lipoylprotein + NADH + H+ (R03815, EC 1.8.1.4). Catalysed by dihydrolipoyl dehydrogenase: lpdA (IV454_01625), IV454_06790, lpdA (IV454_31310).
(4) From the substrate of step 2: Glycine + Tetrahydrofolate => Ammonia + 5,10-Methylenetetrahydrofolate. Glycine + Tetrahydrofolate + NAD+ <=> 5,10-Methylenetetrahydrofolate + Ammonia + CO2 + NADH + H+ (R01221, EC 1.4.1.27). Catalysed by glycine cleavage system P protein (glycine dehydrogenase): gcvP; dihydrolipoyl dehydrogenase: lpdA, IV454_06790; glycine cleavage system T protein (aminomethyltransferase): gcvT; glycine cleavage system H protein: gcvH (IV454_26920).

## Cysteine biosynthesis, homocysteine + serine => cysteine (module M00338, complete in this genome)
(1) L-Serine + L-Homocysteine => L-Cystathionine. L-Serine + L-Homocysteine <=> L-Cystathionine + H2O (R01290, EC 4.2.1.22). Catalysed by cystathionine beta-synthase: IV454_17185.
(2) L-Cystathionine <=> L-Cysteine. L-Cystathionine + H2O <=> L-Cysteine + Ammonia + 2-Oxobutanoate (R01001, EC 4.4.1.1). Catalysed by cystathionine gamma-lyase: IV454_17180.

## Further reactions
* L-Aspartate 4-semialdehyde => L-2,4-Diaminobutanoate. L-Glutamate + L-Aspartate 4-semialdehyde <=> 2-Oxoglutarate + L-2,4-Diaminobutanoate (R06977, EC 2.6.1.76). Catalysed by diaminobutyrate-2-oxoglutarate transaminase: IV454_12580.
* Glycine <=> L-Serine. 5,10-Methylenetetrahydrofolate + Glycine + H2O <=> Tetrahydrofolate + L-Serine (R00945, EC 2.1.2.1). Catalysed by glycine hydroxymethyltransferase: IV454_30130.
* L-Serine => Pyruvate. L-Serine <=> Pyruvate + Ammonia (R00220, EC 4.3.1.17, 4.3.1.19). Catalysed by L-serine dehydratase: IV454_24895; threonine dehydratase: ilvA (IV454_11015), IV454_17925; L-serine/L-threonine ammonia-lyase: IV454_31060.
* L-Threonine <=> Glycine. L-Threonine <=> Glycine + Acetaldehyde (R00751, EC 4.1.2.48). Catalysed by threonine aldolase: ltaE (IV454_30945).
* Glycine <=> L-2-Amino-3-oxobutanoic acid. Acetyl-CoA + Glycine <=> CoA + L-2-Amino-3-oxobutanoic acid (R00371, EC 2.3.1.29). Catalysed by glycine C-acetyltransferase: kbl (IV454_24905).
* Glycine <=> Glyoxylate. Glycine + 2-Oxoglutarate <=> Glyoxylate + L-Glutamate (R00372, EC 2.6.1.44). Catalysed by alanine-glyoxylate transaminase / serine-glyoxylate transaminase / serine-pyruvate transaminase: IV454_06410.
* Glycine <=> L-Allothreonine. L-Allothreonine <=> Glycine + Acetaldehyde (R06171, EC 4.1.2.48). Catalysed by threonine aldolase: ltaE.
* L-Allothreonine => L-2-Amino-3-oxobutanoic acid. L-Allothreonine + NADP+ <=> L-2-Amino-3-oxobutanoic acid + NADPH + H+ (R10851, EC 1.1.1.381). Catalysed by 3-hydroxy acid dehydrogenase / malonic semialdehyde reductase: IV454_30135.
* L-Threonine => 2-Oxobutanoate. L-Threonine <=> 2-Oxobutanoate + Ammonia (R00996, EC 4.3.1.19). Catalysed by threonine dehydratase: ilvA, IV454_17925; L-serine/L-threonine ammonia-lyase: IV454_31060.
* L-Serine <=> Hydroxypyruvate. L-Serine + Pyruvate <=> Hydroxypyruvate + L-Alanine (R00585, EC 2.6.1.51). Catalysed by alanine-glyoxylate transaminase / serine-glyoxylate transaminase / serine-pyruvate transaminase: IV454_06410.
* L-Serine <=> Glycine. L-Serine + Glyoxylate <=> Hydroxypyruvate + Glycine (R00588, EC 2.6.1.45). Catalysed by alanine-glyoxylate transaminase / serine-glyoxylate transaminase / serine-pyruvate transaminase: IV454_06410.
* L-Serine => L-Cysteine. L-Serine + Hydrogen sulfide <=> L-Cysteine + H2O (R00891, EC 4.2.1.22). Catalysed by cystathionine beta-synthase: IV454_17185.
* L-Serine => Phosphatidylserine. CDP-diacylglycerol + L-Serine <=> CMP + Phosphatidylserine (R01800, EC 2.7.8.8). Catalysed by CDP-diacylglycerol---serine O-phosphatidyltransferase: pssA (IV454_06090), pssA (IV454_30890).
* L-Serine => L-Tryptophan. L-Serine + Indoleglycerol phosphate <=> L-Tryptophan + D-Glyceraldehyde 3-phosphate + H2O (R02722, EC 4.2.1.20). Catalysed by tryptophan synthase alpha chain: IV454_32035; tryptophan synthase beta chain: trpB (IV454_32040).
* D-Glycerate <=> Hydroxypyruvate. D-Glycerate + NAD+ <=> Hydroxypyruvate + NADH + H+ (R01388, EC 1.1.1.29). Catalysed by glycerate dehydrogenase: IV454_25625.
* D-Glycerate => 2-Phospho-D-glycerate. D-Glycerate + ATP <=> 2-Phospho-D-glycerate + ADP (R08572, EC 2.7.1.165). Catalysed by glycerate 2-kinase: IV454_06625.
* 2-Phospho-D-glycerate <=> 3-Phospho-D-glycerate (R01518, EC 5.4.2.11). Catalysed by 2,3-bisphosphoglycerate-dependent phosphoglycerate mutase: gpmA (IV454_09415); 2,3-bisphosphoglycerate-dependent phosphoglycerate mutase: IV454_13190.

## Other genes on the map
* IV454_07350: glyoxylate/hydroxypyruvate reductase

## Modules complete in this genome
* Serine biosynthesis, glycerate-3P => serine (M00020)
* Cysteine biosynthesis, homocysteine + serine => cysteine (M00338)
* Threonine biosynthesis, aspartate => homoserine => threonine (M00018)
* Glycine cleavage system (M00621)
